Organism: Legionella wadsworthii. Proteins placed by automatic annotation (unreviewed entries).

Sub-pathway: N(2)-acetyl-L-ornithine from L-glutamate
Step 4 of 4: acetylornithine transaminase (EC 2.6.1.11). Genes: argD (NCTC11532_00033, A0A378LPT5)
  N(2)-acetyl-L-ornithine + 2-oxoglutarate = N-acetyl-L-glutamate 5-semialdehyde + L-glutamate [RHEA:18049]

Sub-pathway: carbamoyl phosphate from bicarbonate
Step 1 of 1: carbamoyl-phosphate synthase (glutamine-hydrolyzing) (EC 6.3.5.5). Genes: carA (NCTC11532_02184, A0A378LVU2)
  hydrogencarbonate + L-glutamine + 2 ATP + H2O = carbamoyl phosphate + L-glutamate + 2 ADP + phosphate + 2 H(+) [RHEA:18633]
  L-glutamine + H2O = L-glutamate + NH4(+) [RHEA:15889]
Step 1 of 1: carbamoyl-phosphate synthase (glutamine-hydrolyzing) (EC 6.3.5.5); carbamoyl-phosphate synthase (ammonia) (EC 6.3.4.16). Genes: carB (NCTC11532_00359, A0A378LQV2)
  hydrogencarbonate + L-glutamine + 2 ATP + H2O = carbamoyl phosphate + L-glutamate + 2 ADP + phosphate + 2 H(+) [RHEA:18633]
  hydrogencarbonate + NH4(+) + 2 ATP = carbamoyl phosphate + 2 ADP + phosphate + 2 H(+) [RHEA:18029]

Sub-pathway: L-arginine from L-ornithine and carbamoyl phosphate
Step 2 of 3: argininosuccinate synthase (EC 6.3.4.5). Genes: argG (NCTC11532_01300, A0A378LQX4)
  L-citrulline + L-aspartate + ATP = 2-(N(omega)-L-arginino)succinate + AMP + diphosphate + H(+) [RHEA:10932]
Step 3 of 3: argininosuccinate lyase (EC 4.3.2.1). Genes: argH (NCTC11532_01301, A0A378LTD8)
  2-(N(omega)-L-arginino)succinate = fumarate + L-arginine [RHEA:24020]

Not placed at a step:
Other members. Genes: argR (NCTC11532_01296, A0A378LQQ2)

Pathway: L-arginine biosynthesis (amino-acid biosynthesis) in Legionella wadsworthii.
